Organism: Lodderomyces orthopsilosis Co 90-125. Proteins placed by automatic annotation (unreviewed entries).

Sub-pathway: (S)-dihydroorotate from bicarbonate
Step 2 of 3: aspartate carbamoyltransferase (EC 2.1.3.2); carbamoyl-phosphate synthase (glutamine-hydrolyzing) (EC 6.3.5.5); carbamoyl-phosphate synthase (ammonia) (EC 6.3.4.16); glutaminase (EC 3.5.1.2). Genes: CORT_0D03260 (H8X576)
  carbamoyl phosphate + L-aspartate = N-carbamoyl-L-aspartate + phosphate + H(+) [RHEA:20013]
  hydrogencarbonate + L-glutamine + 2 ATP + H2O = carbamoyl phosphate + L-glutamate + 2 ADP + phosphate + 2 H(+) [RHEA:18633]
  hydrogencarbonate + NH4(+) + 2 ATP = carbamoyl phosphate + 2 ADP + phosphate + 2 H(+) [RHEA:18029]
  L-glutamine + H2O = L-glutamate + NH4(+) [RHEA:15889]

Sub-pathway: orotate from (S)-dihydroorotate (quinone route)
Step 1 of 1: dihydroorotate dehydrogenase (quinone) (EC 1.3.5.2). Genes: CORT_0A04920 (H8WXT3)
  (S)-dihydroorotate + a quinone = orotate + a quinol [RHEA:30187]

Sub-pathway: UMP from orotate
Step 2 of 2: orotidine-5'-phosphate decarboxylase (EC 4.1.1.23). Genes: CORT_0D06380 (H8X5L6)
  orotidine 5'-phosphate + H(+) = UMP + CO2 [RHEA:11596]

Not placed at a step:
Other members. Genes: CORT_0A02830 (H8WW49), CORT_0F00600 (H8X8Z1)

Pathway: UMP biosynthesis via de novo pathway (pyrimidine metabolism) in Lodderomyces orthopsilosis Co 90-125.
